A KEGG organism pathway
Organism: Thermotoga maritima MSB8 (Prokaryotes > Bacteria > Thermotogota > Thermotoga)
Genes are placed on KEGG's reference pathway by orthology. The organism may not use every step.

Reactions:
  D-Alanine => D-Alanyl-D-alanine. ATP + 2 D-Alanine <=> ADP + Orthophosphate + D-Alanyl-D-alanine (R01150, EC 6.3.2.4). Catalysed by D-alanine-D-alanine ligase: TM0259.
  D-Glutamine => D-Glutamate. D-Glutamine + H2O <=> D-Glutamate + Ammonia (R01579, EC 3.5.1.2). Catalysed by phosphoribosylformylglycinamidine synthase subunit PurQ / glutaminase: TM1245.
  D-Glutamate => UDP-N-acetylmuramoyl-L-alanyl-D-glutamate. ATP + UDP-N-acetylmuramoyl-L-alanine + D-Glutamate <=> ADP + Orthophosphate + UDP-N-acetylmuramoyl-L-alanyl-D-glutamate (R02783, EC 6.3.2.9). Catalysed by UDP-N-acetylmuramoylalanine--D-glutamate ligase: TM0234.
  N-Acetyl-D-glutamate <=> N-Acetyl-L-glutamate (R13097, EC 5.1.1.25). Catalysed by L-Ala-D/L-Glu epimerase / N-acetyl-D-glutamate racemase: TM0006.
  L-Glutamate <=> D-Glutamate (R00260, EC 5.1.1.3). Catalysed by alanine/glutamate racemase: TM1270.
  L-Ornithine <=> D-Ornithine (R00672, EC 5.1.1.12). Catalysed by ornithine racemase: TM1597.
  D-Cysteine => Pyruvate. D-Cysteine + H2O <=> Hydrogen sulfide + Ammonia + Pyruvate (R01874, EC 4.4.1.15). Catalysed by D-cysteine desulfhydrase: TM0225.
  LL-2,6-Diaminoheptanedioate <=> meso-2,6-Diaminoheptanedioate (R02735, EC 5.1.1.7). Catalysed by diaminopimelate epimerase: TM1522.
  meso-2,6-Diaminoheptanedioate => L-Lysine. meso-2,6-Diaminoheptanedioate <=> L-Lysine + CO2 (R00451, EC 4.1.1.20). Catalysed by diaminopimelate decarboxylase: TM1517.

Name of this pathway: D-Amino acid metabolism - Thermotoga maritima MSB8
KEGG pathway tma00470
Class: Metabolism > Metabolism of other amino acids
